AGORA2 Bacillus clausii KSM K16, a genome-scale metabolic model of Bacillus clausii KSM K16: subsystems with one or two reactions

Polycyclic aromatic hydrocarbon degradation
- 1-Hydroxy-2-naphthoate + 2 H+ + NADH + O2 → 1,2-Naphthalenediol + CO2 + H2O + NAD+ in the cytosol. Salicylate hydroxylase (EC 1.14.13.1), encoded by g.2880.peg.527.
- H+ + NADH + O2 + Salicylic acid, o-Hydroxybenzoic acid → Catechol + CO2 + H2O + NAD+ in the cytosol. salicylate,NADH:oxygen oxidoreductase (1-hydroxylating, decarboxylating) (EC 1.14.13.1), encoded by g.2880.peg.527.

Aminobenzoate degradation
- 4-nitrophenyl phosphate(2-) + H2O → H+ + phosphate + 4-Hydroxynitrobenzene, p-Nitrophenol in the cytosol. 4-Nitrophenyl phosphate phosphohydrolase (EC 3.1.3.1, 3.1.3.2, 3.1.3.41), encoded by g.2880.peg.4342 or g.2880.peg.3533.

Methane metabolism
- D-arabino-6-Phospho-hex-3-ulose ⇌ D-Fructose 6-phosphate in the cytosol. 6-phospho-3-hexuloisomerase (EC 5.3.1.27), encoded by g.2880.peg.2096 or g.2880.peg.3827.
- S-(hydroxymethyl)glutathione(1-) + NADP+ ⇌ S-formylglutathionate(1-) + H+ + NADPH in the cytosol. S-(hydroxymethyl)glutathione:NADP+ oxidoreductase (EC 1.1.1.284), encoded by g.2880.peg.2673.

Biotin metabolism
- Holocarboxylase (biotin covalent bound to Lys residue of apoC) + ATP + Bicarbonate → ADP + Carboxybiotin-carboxyl-carrier protein + H+ + phosphate in the cytosol. biotin-carboxyl-carrier-protein:carbon-dioxide ligase (ADP-forming), encoded by unknown gene and g.2880.peg.1638 and g.2880.peg.1161 and g.2880.peg.1386.
- Biocytin + H2O → Biotin + L-lysine in the cytosol. Biotinidase (Biotin) (EC 3.5.1.12), encoded by g.2880.peg.3527 or g.2880.peg.3986.

Oxidative phosphorylation
- 4 H+ [cytosol] + 0.5 O2 [cytosol] + Ubiquinol-8 [cytosol] → H2O [cytosol] + 4 H+ [extracellular space] + Ubiquinone-8 [cytosol]. Cytochrome Cbb3 oxidase (Ubiquinol) (EC 1.10.3.10), encoded by 66692.6.2550_8.peg or 66692.6.2551_7.peg or 66692.6.2552_6.peg or 66692.6.2553_5.peg.
- H2O + Diphosphate → H+ + 2 phosphate in the cytosol. Inorganic Diphosphatase (EC 3.6.1.1), encoded by g.2880.peg.2456 or g.2880.peg.2514.

Ascorbate and aldarate metabolism
- D-Galactarate → 5-Dehydro-4-deoxy-D-glucarate + H2O in the cytosol. galactarate dehydratase (EC 4.2.1.42), encoded by g.2880.peg.3994.
- 5-Dehydro-4-deoxy-D-glucarate + H+ → 2,5-Dioxopentanoate + CO2 + H2O in the cytosol. 5-Dehydro-4-deoxy-D-glucarate hydro-lyase (decarboxylating), irreversible, encoded by g.2880.peg.3468.

Others
- NG,NG-Dimethyl-L-arginine + H2O ⇌ L-citrulline + Dimethylamine in the cytosol. NG,NG-Dimethyl-L-arginine dimethylamidohydrolase (EC 3.5.3.18), encoded by g.2880.peg.1656 or g.2880.peg.3233.
- H2O + Peptide-L-methionine + Oxidized thioredoxin ⇌ Peptide-L-methionine (R)-S-oxide + Reduced thioredoxin in the cytosol. Peptide-methionine thioredoxin-disulfide S-oxidoreductase, encoded by g.2880.peg.192.

Nucleotide sugar metabolism
- dTTP + D-Glucose 1-phosphate + H+ → dTDP-glucose(2-) + Diphosphate in the cytosol. Glucose-1-Phosphate Thymidylyltransferase (EC 2.7.7.24), encoded by g.2880.peg.3981.
- dTDP-glucose(2-) → dTDP-4-dehydro-6-deoxy-alpha-D-glucose(2-) + H2O in the cytosol. DTDPglucose 4, 6-Dehydratase (EC 4.2.1.46), encoded by g.2880.peg.3994.

Heparan sulfate degradation
- H2O + Lactulose → D-Fructose + D-Galactose in the cytosol. B-galactosidase (Lactulose), encoded by 66692.6.1491_16.peg or 66692.6.3746_16.peg or 66692.6.4004_12.peg.

tRNA Charging
- L-Glutamyl-tRNA(Glu) + H+ + NADPH → L-Glutamate 1-semialdehyde + NADP+ + tRNA (Glu) in the cytosol. glutamyl-tRNA reductase (EC 1.2.1.70), encoded by g.2880.peg.2276.
- ATP + L-glutamate + tRNA (Glu) → AMP + L-Glutamyl-tRNA(Glu) + Diphosphate in the cytosol. Glutamyl-tRNA synthetase (EC 6.1.1.17), encoded by g.2880.peg.839.

Tetrahydrobiopterin metabolism
- GTP + H2O → 7,8-dihydroneopterin 3-triphosphate(4-) + Formate + H+ in the cytosol. GTP Cyclohydrolase I (EC 3.5.4.16), encoded by 66692.6.2005_1.peg.
- 4a-hydroxytetrahydrobiopterin → 6,7-dihydrobiopterin + H2O in the cytosol. Tetrahydrobiopterin-4A-Carbinolamine Dehydratase, encoded by g.2880.peg.3350.

Miscellaneous
- CO2 + H2O ⇌ H+ + Bicarbonate in the cytosol. Carboxylic Acid Dissociation (EC 4.2.1.1), encoded by g.2880.peg.2840 or g.2880.peg.2544.
- Hydrogen peroxide + methanol → formaldehyde + 2 H2O in the cytosol. Peroxidase (Multiple Substrates) (EC 1.11.1.21, 1.11.1.6, 1.11.1.7), encoded by g.2880.peg.3367 or g.2880.peg.49.

Selenoamino acid metabolism
- H2O + selenomethionine ⇌ 2-Oxobutanoate + Methaneselenol + Ammonium in the cytosol. Cystathionine Gamma-Lyase (EC 4.4.1.1), encoded by 66692.6.2071.peg.
- Selenohomocysteine + L-serine → H2O + Selenocystathionine in the cytosol. Selanocystathionine Beta-Synthase (EC 4.2.1.22), encoded by g.2880.peg.1483.

Taurine and hypotaurine metabolism
- L-cysteate(1-) + H+ → CO2 + Taurine in the cytosol. 3-Sulfoalanine Carboxy-Lyase (EC 4.1.1.15, 4.1.1.29), encoded by g.2880.peg.1473.

Squalene and cholesterol synthesis
- ATP + (R)-mevalonate → (R)-5-phosphonatomevalonate(3-) + ADP + H+ in the cytosol. Mevalonate Kinase (ATP) Cytosol, encoded by g.2880.peg.2368 or g.2880.peg.2855.

O-glycan degradation
- GT1b + H2O → N-acetylneuraminate + GD1b in the cytosol. Sialidase, Cytosol (Neu2), encoded by g.2880.peg.29 or g.2880.peg.2037.

Vitamin A metabolism
- NAD+ + All-trans-Retinol ⇌ H+ + NADH + All-trans-Retinal in the cytosol. Retinol Dehydrogenase (All-Trans) (EC 1.1.1.1, 1.1.1.105), encoded by g.2880.peg.3967 or g.2880.peg.2081 or g.2880.peg.3330 or g.2880.peg.1205 or g.2880.peg.2810.

Bile acid synthesis
- choloyl-CoA(4-) + H2O → Cholate + CoA + H+ in the cytosol. Palmitoyl Coenzyme A Hydrolase, encoded by g.2880.peg.1007.
- NAD+ + 5beta-cholestane-3alpha,7alpha,26-triol ⇌ H+ + NADH + 3alpha,7alpha-dihydroxy-5beta-cholestan-26-al in the cytosol. Alcohol Dehydrogenase Bile Acid Biosynthesis, encoded by g.2880.peg.2810 or g.2880.peg.1205 or g.2880.peg.3330 or g.2880.peg.2081 or g.2880.peg.3967.

Lipoate metabolism
- ATP + Lipoate ⇌ lipoyl-AMP(1-) + Diphosphate in the cytosol. RE1944 (EC 2.3.1.65), encoded by g.2880.peg.822.

Carbon fixation in photosynthetic organisms
- H2O + Sedoheptulose 1,7-bisphosphate → phosphate + Sedoheptulose 7-phosphate in the cytosol. Sedoheptulose 1,7-bisphosphate 1-phosphohydrolase, encoded by g.2880.peg.2777.

Biosynthesis of siderophore group nonribosomal peptides
- Isochorismate → Pyruvate + Salicylic acid, o-Hydroxybenzoic acid in the cytosol. Isochorismate pyruvate-lyase (salicylate-forming) (EC 4.1.99.-), encoded by g.2880.peg.1420.

CoA catabolism
- N-[(R)-pantothenoyl]-L-cysteinate + ATP ⇌ N-((R)-4-Phosphopantothenoyl)-L-cysteine + ADP + H+ in the cytosol. ATP:Pantothenate 4-Phosphotransferase (EC 2.7.1.33), encoded by g.2880.peg.1218.